Pathway: Bacterial secretion system - Fundicoccus culcitae
KEGG pathway fct03070
Organism: Fundicoccus culcitae (Prokaryotes > Bacteria > Bacilli > Fundicoccus)
Projected from a reference pathway through KEGG orthologs, so not all of it need apply to this organism.
Class: Environmental Information Processing > Membrane transport

Gram-negative bacteria secrete a wide range of proteins whose functions include biogenesis of organelles, such as pilli and flagella, nutrient acquisition, virulence, and efflux of drugs and other toxins. Six distinct secretion systems have been shown to mediate protein export through the inner and outer membranes of Gram-negative bacteria. These pathways are highly conserved throughout the Gram-negative bacterial species. In Gram-positive bacteria, secreted proteins are commonly translocated across the single membrane by the Sec pathway or the two-arginine (Tat) pathway.

Genes:
secE (NRE15_08940): preprotein translocase subunit SecE [K03073]
secG (NRE15_00715): preprotein translocase subunit SecG [K03075]
secY (NRE15_07935): preprotein translocase subunit SecY [K03076]
yajC (NRE15_02790): preprotein translocase subunit YajC [K03210]
yidC (NRE15_02685): membrane protein insertase YidC [K03217]
yidC (NRE15_09145): membrane protein insertase YidC [K03217]
secA (NRE15_08395): preprotein translocase subunit SecA [K03070; EC 7.4.2.8]
ftsY (NRE15_00060): signal recognition particle-docking protein FtsY [K03110]
ffh (NRE15_00070): signal recognition particle protein [K03106; EC 3.6.5.4]
